Cell Envelope Biosynthesis in Luteimonas tolerans UM1
Subsystem of EMBL GEMs Luteimonas tolerans UM1, a genome-scale metabolic model of Luteimonas tolerans UM1. It holds 116 reactions and 37 genes.
The model file names no subsystems; reactions are grouped by the subsystem or pathway that their identifiers have in BiGG, VMH, KEGG or MetaCyc, so a group may be only a fragment of its pathway.

1. 3-oxoacyl-[acyl-carrier-protein] reductase (n-C4:0), EC 1.1.1.100
   Acetoacetyl-ACP + H+ + NADPH <-> (3R)-3-Hydroxyacyl-[acyl-carrier protein] + NADP+  (cytosol)
   Genes: WP_076585301.1 or WP_076585357.1 or WP_076585966.1 or WP_076587659.1 or WP_076587922.1

2. 3-hydroxyacyl-[acyl-carrier-protein] dehydratase (n-C4:0), EC 4.2.1.58
   (3R)-3-Hydroxyacyl-[acyl-carrier protein] -> But-2-enoyl-[acyl-carrier protein] + H2O  (cytosol)
   Genes: WP_076584874.1 or WP_076585777.1

3. Enoyl-[acyl-carrier-protein] reductase (NADH) (n-C4:0), EC 2.3.1.-
   But-2-enoyl-[acyl-carrier protein] + H+ + NADH -> Butyryl-ACP (n-C4:0ACP) + NAD+  (cytosol)
   Genes: WP_076587359.1

4. 3-oxoacyl-[acyl-carrier-protein] synthase (n-C6:0), EC 2.3.1.86
   Butyryl-ACP (n-C4:0ACP) + H+ + Malonyl-[acyl-carrier protein] -> 3-Oxohexanoyl-[acyl-carrier protein] + Acyl carrier protein + CO2  (cytosol)
   Genes: WP_076585679.1 or WP_076585775.1 or WP_076585956.1 or WP_076587399.1

5. 3-oxoacyl-[acyl-carrier-protein] reductase (n-C6:0), EC 2.3.1.86
   3-Oxohexanoyl-[acyl-carrier protein] + H+ + NADPH <-> (R)-3-Hydroxyhexanoyl-[acyl-carrier protein] + NADP+  (cytosol)
   Genes: WP_076585301.1 or WP_076585357.1 or WP_076585966.1 or WP_076587659.1 or WP_076587922.1

6. 3-hydroxyacyl-[acyl-carrier-protein] dehydratase (n-C6:0), EC 4.2.1.59
   (R)-3-Hydroxyhexanoyl-[acyl-carrier protein] -> H2O + Trans-Hex-2-enoyl-[acyl-carrier protein]  (cytosol)
   Genes: WP_076584874.1 or WP_076585777.1

7. Enoyl-[acyl-carrier-protein] reductase (NADH) (n-C6:0), EC 2.3.1.-
   H+ + NADH + Trans-Hex-2-enoyl-[acyl-carrier protein] -> Hexanoyl-ACP (n-C6:0ACP) + NAD+  (cytosol)
   Genes: WP_076587359.1

8. 3-oxoacyl-[acyl-carrier-protein] synthase (n-C8:0), EC 2.3.1.86
   H+ + Hexanoyl-ACP (n-C6:0ACP) + Malonyl-[acyl-carrier protein] -> 3-Oxooctanoyl-[acyl-carrier protein] + Acyl carrier protein + CO2  (cytosol)
   Genes: WP_076585679.1 or WP_076585775.1 or WP_076585956.1 or WP_076587399.1

9. 3-oxoacyl-[acyl-carrier-protein] reductase (n-C8:0), EC 2.3.1.86
   3-Oxooctanoyl-[acyl-carrier protein] + H+ + NADPH <-> (R)-3-Hydroxyoctanoyl-[acyl-carrier protein] + NADP+  (cytosol)
   Genes: WP_076585301.1 or WP_076585357.1 or WP_076585966.1 or WP_076587659.1 or WP_076587922.1

10. 3-hydroxyacyl-[acyl-carrier-protein] dehydratase (n-C8:0), EC 4.2.1.59
   (R)-3-Hydroxyoctanoyl-[acyl-carrier protein] -> H2O + Trans-Oct-2-enoyl-[acyl-carrier protein]  (cytosol)
   Genes: WP_076584874.1 or WP_076585777.1

11. Enoyl-[acyl-carrier-protein] reductase (NADH) (n-C8:0), EC 2.3.1.-
   H+ + NADH + Trans-Oct-2-enoyl-[acyl-carrier protein] -> NAD+ + Octanoyl-ACP (n-C8:0ACP)  (cytosol)
   Genes: WP_076587359.1

12. 3-oxoacyl-[acyl-carrier-protein] synthase (n-C10:0), EC 2.3.1.86
   H+ + Malonyl-[acyl-carrier protein] + Octanoyl-ACP (n-C8:0ACP) -> 3-Oxodecanoyl-[acyl-carrier protein] + Acyl carrier protein + CO2  (cytosol)
   Genes: WP_076585679.1 or WP_076585775.1 or WP_076585956.1 or WP_076587399.1

13. 3-oxoacyl-[acyl-carrier-protein] reductase (n-C10:0), EC 2.3.1.86
   3-Oxodecanoyl-[acyl-carrier protein] + H+ + NADPH <-> (R)-3-Hydroxydecanoyl-[acyl-carrier protein] + NADP+  (cytosol)
   Genes: WP_076585301.1 or WP_076585357.1 or WP_076585966.1 or WP_076587659.1 or WP_076587922.1

14. 3-hydroxyacyl-[acyl-carrier-protein] dehydratase (n-C10:0), EC 4.2.1.59
   (R)-3-Hydroxydecanoyl-[acyl-carrier protein] -> H2O + Trans-Dec-2-enoyl-[acyl-carrier protein]  (cytosol)
   Genes: WP_076584874.1 or WP_076585777.1

15. Enoyl-[acyl-carrier-protein] reductase (NADH) (n-C10:0), EC 2.3.1.-
   H+ + NADH + Trans-Dec-2-enoyl-[acyl-carrier protein] -> Decanoyl-ACP (n-C10:0ACP) + NAD+  (cytosol)
   Genes: WP_076587359.1

16. 3-oxoacyl-[acyl-carrier-protein] synthase (n-C12:0), EC 2.3.1.86
   Decanoyl-ACP (n-C10:0ACP) + H+ + Malonyl-[acyl-carrier protein] -> 3-Oxododecanoyl-[acyl-carrier protein] + Acyl carrier protein + CO2  (cytosol)
   Genes: WP_076585679.1 or WP_076585775.1 or WP_076585956.1 or WP_076587399.1

17. 3-oxoacyl-[acyl-carrier-protein] reductase (n-C12:0), EC 2.3.1.86
   3-Oxododecanoyl-[acyl-carrier protein] + H+ + NADPH <-> (R)-3-Hydroxydodecanoyl-[acyl-carrier protein] + NADP+  (cytosol)
   Genes: WP_076585301.1 or WP_076585357.1 or WP_076585966.1 or WP_076587659.1 or WP_076587922.1

18. 3-hydroxyacyl-[acyl-carrier-protein] dehydratase (n-C12:0), EC 4.2.1.59
   (R)-3-Hydroxydodecanoyl-[acyl-carrier protein] -> H2O + Trans-Dodec-2-enoyl-[acyl-carrier protein]  (cytosol)
   Genes: WP_076584874.1 or WP_076585777.1

19. Enoyl-[acyl-carrier-protein] reductase (NADH) (n-C12:0), EC 2.3.1.-
   H+ + NADH + Trans-Dodec-2-enoyl-[acyl-carrier protein] -> Dodecanoyl-ACP (n-C12:0ACP) + NAD+  (cytosol)
   Genes: WP_076587359.1

20. 3-oxoacyl-[acyl-carrier-protein] synthase (n-C14:0), EC 2.3.1.86
   Dodecanoyl-ACP (n-C12:0ACP) + H+ + Malonyl-[acyl-carrier protein] -> 3-Oxotetradecanoyl-[acyl-carrier protein] + Acyl carrier protein + CO2  (cytosol)
   Genes: WP_076585679.1 or WP_076585775.1 or WP_076585956.1 or WP_076587399.1

21. 3-oxoacyl-[acyl-carrier-protein] reductase (n-C14:0), EC 2.3.1.86
   3-Oxotetradecanoyl-[acyl-carrier protein] + H+ + NADPH <-> (R)-3-Hydroxytetradecanoyl-[acyl-carrier protein] + NADP+  (cytosol)
   Genes: WP_076585301.1 or WP_076585357.1 or WP_076585966.1 or WP_076587659.1 or WP_076587922.1

22. 3-hydroxyacyl-[acyl-carrier-protein] dehydratase (n-C14:0), EC 4.2.1.59
   (R)-3-Hydroxytetradecanoyl-[acyl-carrier protein] -> H2O + Trans-Tetradec-2-enoyl-[acyl-carrier protein]  (cytosol)
   Genes: WP_076584874.1 or WP_076585777.1

23. Enoyl-[acyl-carrier-protein] reductase (NADH) (n-C14:0), EC 2.3.1.-
   H+ + NADH + Trans-Tetradec-2-enoyl-[acyl-carrier protein] -> Myristoyl-ACP (n-C14:0ACP) + NAD+  (cytosol)
   Genes: WP_076587359.1

24. 3-oxoacyl-[acyl-carrier-protein] synthase (n-C16:0), EC 2.3.1.86
   H+ + Malonyl-[acyl-carrier protein] + Myristoyl-ACP (n-C14:0ACP) -> 3-Oxohexadecanoyl-[acyl-carrier protein] + Acyl carrier protein + CO2  (cytosol)
   Genes: WP_076585679.1 or WP_076585775.1 or WP_076585956.1 or WP_076587399.1

25. 3-oxoacyl-[acyl-carrier-protein] reductase (n-C16:0), EC 2.3.1.86
   3-Oxohexadecanoyl-[acyl-carrier protein] + H+ + NADPH <-> R-3-hydroxypalmitoyl-[acyl-carrier protein] + NADP+  (cytosol)
   Genes: WP_076585301.1 or WP_076585357.1 or WP_076585966.1 or WP_076587659.1 or WP_076587922.1

26. 3-hydroxyacyl-[acyl-carrier-protein] dehydratase (n-C16:0), EC 4.2.1.59
   R-3-hydroxypalmitoyl-[acyl-carrier protein] -> H2O + Trans-Hexadec-2-enoyl-[acyl-carrier protein]  (cytosol)
   Genes: WP_076584874.1 or WP_076585777.1

27. Enoyl-[acyl-carrier-protein] reductase (NADH) (n-C16:0), EC 1.3.1.9
   H+ + NADH + Trans-Hexadec-2-enoyl-[acyl-carrier protein] -> NAD+ + Palmitoyl-ACP (n-C16:0ACP)  (cytosol)
   Genes: WP_076587359.1

28. 3-oxoacyl-[acyl-carrier-protein] synthase (n-C18:0), EC 2.3.1.41
   H+ + Malonyl-[acyl-carrier protein] + Palmitoyl-ACP (n-C16:0ACP) -> 3-Oxooctadecanoyl-[acyl-carrier protein] + Acyl carrier protein + CO2  (cytosol)
   Genes: WP_076585679.1 or WP_076585775.1 or WP_076585956.1 or WP_076587399.1

29. 3-oxoacyl-[acyl-carrier-protein] reductase (n-C18:0), EC 1.1.1.100
   3-Oxooctadecanoyl-[acyl-carrier protein] + H+ + NADPH <-> (R)-3-Hydroxyoctadecanoyl-[acyl-carrier protein] + NADP+  (cytosol)
   Genes: WP_076585301.1 or WP_076585357.1 or WP_076585966.1 or WP_076587659.1 or WP_076587922.1

30. 3-hydroxyacyl-[acyl-carrier-protein] dehydratase (n-C18:0), EC 4.2.1.61
   (R)-3-Hydroxyoctadecanoyl-[acyl-carrier protein] -> H2O + Trans-octadec-2-enoyl-[acyl-carrier protein]  (cytosol)
   Genes: WP_076584874.1 or WP_076585777.1

31. Enoyl-[acyl-carrier-protein] reductase (NADH) (n-C18:0), EC 1.3.1.9
   H+ + NADH + Trans-octadec-2-enoyl-[acyl-carrier protein] -> NAD+ + Octadecanoyl-ACP (n-C18:0ACP)  (cytosol)
   Genes: WP_076587359.1

32. Enoyl-[acyl-carrier-protein] reductase (NADPH) (n-C18:0), EC 1.3.1.10
   H+ + NADPH + Trans-octadec-2-enoyl-[acyl-carrier protein] -> NADP+ + Octadecanoyl-ACP (n-C18:0ACP)  (cytosol)
   Genes: WP_076587359.1

33. Acyl-[acyl-carrier-protein] synthetase (n-C14:0), EC 6.2.1.20
   Acyl carrier protein + ATP + Tetradecanoate (n-C14:0) -> AMP + Myristoyl-ACP (n-C14:0ACP) + Diphosphate  (cytosol)
   Genes: WP_076588474.1

34. Fatty-acyl-ACP hydrolase, EC 3.1.2.14
   H2O + Myristoyl-ACP (n-C14:0ACP) -> Acyl carrier protein + H+ + Tetradecanoate (n-C14:0)  (cytosol)
   Genes: WP_076588472.1

35. Acyl-[acyl-carrier-protein] synthetase  (n-C14:1), EC 6.2.1.20
   Acyl carrier protein + ATP + Tetradecenoate (n-C14:1) -> AMP + Diphosphate + Cis-tetradec-7-enoyl-[acyl-carrier protein] (n-C14:1)  (cytosol)
   Genes: WP_076588474.1

36. 3-oxoacyl-[acyl-carrier-protein] synthase (n-C16:1), EC 2.3.1.41
   H+ + Malonyl-[acyl-carrier protein] + Cis-tetradec-7-enoyl-[acyl-carrier protein] (n-C14:1) -> 3-oxo-cis-palm-9-eoyl-[acyl-carrier protein] + Acyl carrier protein + CO2  (cytosol)
   Genes: WP_076585679.1 or WP_076585775.1 or WP_076585956.1 or WP_076587399.1

37. 3-oxoacyl-[acyl-carrier-protein] reductase (n-C16:1), EC 1.1.1.100
   3-oxo-cis-palm-9-eoyl-[acyl-carrier protein] + H+ + NADPH -> (R)-3-hydroxy-cis-palm-9-eoyl-[acyl-carrier protein] + NADP+  (cytosol)
   Genes: WP_076585301.1 or WP_076585357.1 or WP_076585966.1 or WP_076587659.1 or WP_076587922.1

38. 3-hydroxyacyl-[acyl-carrier-protein] dehydratase (n-C16:1), EC 4.2.1.61
   (R)-3-hydroxy-cis-palm-9-eoyl-[acyl-carrier protein] -> H2O + Trans-3-cis-9-palmitoleoyl-[acyl-carrier protein]  (cytosol)
   Genes: WP_076584874.1 or WP_076585777.1

39. Enoyl-[acyl-carrier-protein] reductase (NADH) (n-C16:1), EC 1.3.1.9
   H+ + NADH + Trans-3-cis-9-palmitoleoyl-[acyl-carrier protein] -> Cis-hexadec-9-enoyl-[acyl-carrier protein] (n-C16:1) + NAD+  (cytosol)
   Genes: WP_076587359.1

40. 3-oxoacyl-[acyl-carrier-protein] synthase (n-C18:1), EC 2.3.1.179
   H+ + Cis-hexadec-9-enoyl-[acyl-carrier protein] (n-C16:1) + Malonyl-[acyl-carrier protein] -> 3-oxo-cis-vacc-11-enoyl-[acyl-carrier protein] + Acyl carrier protein + CO2  (cytosol)
   Genes: WP_076585679.1 or WP_076585775.1 or WP_076585956.1 or WP_076587399.1

41. 3-oxoacyl-[acyl-carrier-protein] reductase (n-C18:1), EC 1.1.1.100
   3-oxo-cis-vacc-11-enoyl-[acyl-carrier protein] + H+ + NADPH -> (R)-3-hydroxy-cis-vacc-11-enoyl-[acyl-carrier protein] + NADP+  (cytosol)
   Genes: WP_076585301.1 or WP_076585357.1 or WP_076585966.1 or WP_076587659.1 or WP_076587922.1

42. 3-hydroxyacyl-[acyl-carrier-protein] dehydratase (n-C18:1), EC 4.2.1.61
   (R)-3-hydroxy-cis-vacc-11-enoyl-[acyl-carrier protein] -> H2O + Trans-3-cis-11-vacceoyl-[acyl-carrier protein]  (cytosol)
   Genes: WP_076584874.1 or WP_076585777.1

43. Enoyl-[acyl-carrier-protein] reductase (NADH) (n-C18:1), EC 1.3.1.9
   H+ + NADH + Trans-3-cis-11-vacceoyl-[acyl-carrier protein] -> NAD+ + Cis-octadec-11-enoyl-[acyl-carrier protein] (n-C18:1)  (cytosol)
   Genes: WP_076587359.1

44. Enoyl-[acyl-carrier-protein] reductase (NADPH) (n-C18:1), EC 1.3.1.10
   H+ + NADPH + Trans-3-cis-11-vacceoyl-[acyl-carrier protein] -> NADP+ + Cis-octadec-11-enoyl-[acyl-carrier protein] (n-C18:1)  (cytosol)
   Genes: WP_076587359.1

45. Acyl-[acyl-carrier-protein] synthetase  (n-C16:0), EC 6.2.1.20
   Acyl carrier protein + ATP + Hexadecanoate (n-C16:0) -> AMP + Palmitoyl-ACP (n-C16:0ACP) + Diphosphate  (cytosol)
   Genes: WP_076588474.1

46. Fatty-acyl-ACP hydrolase, EC 3.1.2.14
   H2O + Palmitoyl-ACP (n-C16:0ACP) -> Acyl carrier protein + H+ + Hexadecanoate (n-C16:0)  (cytosol)
   Genes: WP_076588472.1

47. Acyl-[acyl-carrier-protein] synthetase  (n-C16:1)
   Acyl carrier protein + ATP + Hexadecenoate (n-C16:1) -> AMP + Cis-hexadec-9-enoyl-[acyl-carrier protein] (n-C16:1) + Diphosphate  (cytosol)
   Genes: WP_076588474.1

48. Fatty-acyl-ACP hydrolase, EC 3.1.2.14
   H2O + Cis-hexadec-9-enoyl-[acyl-carrier protein] (n-C16:1) -> Acyl carrier protein + H+ + Hexadecenoate (n-C16:1)  (cytosol)
   Genes: WP_076588472.1

49. Acyl-[acyl-carrier-protein] synthetase  (n-C18:1)
   Acyl carrier protein + ATP + Octadecenoate (n-C18:1) -> AMP + Cis-octadec-11-enoyl-[acyl-carrier protein] (n-C18:1) + Diphosphate  (cytosol)
   Genes: WP_076588474.1

50. Acyl-[acyl-carrier-protein] synthetase  (n-C18:0), EC 6.2.1.20
   Acyl carrier protein + ATP + Octadecanoate (n-C18:0) -> AMP + Octadecanoyl-ACP (n-C18:0ACP) + Diphosphate  (cytosol)
   Genes: WP_076588474.1

51. Acyl-[acyl-carrier-protein] synthetase  (n-C12:0), EC 6.2.1.
   Acyl carrier protein + ATP + Dodecanoate (n-C12:0) -> AMP + Dodecanoyl-ACP (n-C12:0ACP) + Diphosphate  (cytosol)
   Genes: WP_076588474.1

52. Fatty-acyl-ACP hydrolase, EC 3.1.2.21
   Dodecanoyl-ACP (n-C12:0ACP) + H2O -> Acyl carrier protein + Dodecanoate (n-C12:0) + H+  (cytosol)
   Genes: WP_076588472.1

53. Acyl-[acyl-carrier-protein] synthetase  (n-C10:0), EC 6.2.1.20
   Acyl carrier protein + ATP + Decanoate (n-C10:0) -> AMP + Decanoyl-ACP (n-C10:0ACP) + Diphosphate  (cytosol)
   Genes: WP_076588474.1

54. Fatty-acyl-ACP hydrolase, EC 3.1.2.21
   Decanoyl-ACP (n-C10:0ACP) + H2O -> Acyl carrier protein + Decanoate (n-C10:0) + H+  (cytosol)
   Genes: WP_076588472.1

55. Acyl-[acyl-carrier-protein] synthetase  (n-C8:0), EC 6.2.1.
   Acyl carrier protein + ATP + Octanoate (n-C8:0) -> AMP + Octanoyl-ACP (n-C8:0ACP) + Diphosphate  (cytosol)
   Genes: WP_076588474.1

56. Fatty-acyl-ACP hydrolase, EC 3.1.2.21
   H2O + Octanoyl-ACP (n-C8:0ACP) -> Acyl carrier protein + H+ + Octanoate (n-C8:0)  (cytosol)
   Genes: WP_076588472.1

57. Enoyl-[acyl-carrier-protein] reductase (NADPH) (n-C16:1), EC 1.3.1.10
   H+ + NADPH + Trans-3-cis-9-palmitoleoyl-[acyl-carrier protein] -> Cis-hexadec-9-enoyl-[acyl-carrier protein] (n-C16:1) + NADP+  (cytosol)
   Genes: WP_076587359.1

58. Fatty-acyl-ACP hydrolase, EC 3.1.2.14
   H2O + Cis-tetradec-7-enoyl-[acyl-carrier protein] (n-C14:1) -> Acyl carrier protein + H+ + Tetradecenoate (n-C14:1)  (cytosol)
   Genes: WP_076588472.1

59. Enoyl-[acyl-carrier-protein] reductase (NADPH) (n-C16:0), EC 1.3.1.10
   H+ + NADPH + Trans-Hexadec-2-enoyl-[acyl-carrier protein] -> NADP+ + Palmitoyl-ACP (n-C16:0ACP)  (cytosol)
   Genes: WP_076587359.1

60. Enoyl-[acyl-carrier-protein] reductase (NADPH) (n-C14:0), EC 2.3.1.86
   H+ + NADPH + Trans-Tetradec-2-enoyl-[acyl-carrier protein] -> Myristoyl-ACP (n-C14:0ACP) + NADP+  (cytosol)
   Genes: WP_076587359.1

61. Enoyl-[acyl-carrier-protein] reductase (NADPH) (n-C12:0), EC 2.3.1.86
   H+ + NADPH + Trans-Dodec-2-enoyl-[acyl-carrier protein] -> Dodecanoyl-ACP (n-C12:0ACP) + NADP+  (cytosol)
   Genes: WP_076587359.1

62. Enoyl-[acyl-carrier-protein] reductase (NADPH) (n-C10:0), EC 2.3.1.86
   H+ + NADPH + Trans-Dec-2-enoyl-[acyl-carrier protein] -> Decanoyl-ACP (n-C10:0ACP) + NADP+  (cytosol)
   Genes: WP_076587359.1

63. Trans-2-decenoyl-ACP isomerase
   Trans-Dec-2-enoyl-[acyl-carrier protein] <-> Cis-dec-3-enoyl-[acyl-carrier protein] (n-C10:1)  (cytosol)
   Genes: WP_076585777.1

64. 3-oxoacyl-[acyl-carrier-protein] synthase (n-C12:1), EC 2.3.1.41
   Cis-dec-3-enoyl-[acyl-carrier protein] (n-C10:1) + H+ + Malonyl-[acyl-carrier protein] -> 3-oxo-cis-dodec-5-enoyl-[acyl-carrier protein] + Acyl carrier protein + CO2  (cytosol)
   Genes: WP_076585679.1 or WP_076585775.1 or WP_076585956.1 or WP_076587399.1

65. 3-oxoacyl-[acyl-carrier-protein] reductase (n-C12:1), EC 1.1.1.100
   3-oxo-cis-dodec-5-enoyl-[acyl-carrier protein] + H+ + NADPH -> (R)-3-hydroxy-cis-dodec-5-enoyl-[acyl-carrier protein] + NADP+  (cytosol)
   Genes: WP_076585301.1 or WP_076585357.1 or WP_076585966.1 or WP_076587659.1 or WP_076587922.1

66. 3-hydroxyacyl-[acyl-carrier-protein] dehydratase (n-C12:1), EC 4.2.1.61
   (R)-3-hydroxy-cis-dodec-5-enoyl-[acyl-carrier protein] -> H2O + Trans-3-cis-5-dodecenoyl-[acyl-carrier protein]  (cytosol)
   Genes: WP_076584874.1 or WP_076585777.1

67. Enoyl-[acyl-carrier-protein] reductase (NADH) (n-C12:1), EC 1.3.1.9
   H+ + NADH + Trans-3-cis-5-dodecenoyl-[acyl-carrier protein] -> Cis-dodec-5-enoyl-[acyl-carrier protein] (n-C12:1) + NAD+  (cytosol)
   Genes: WP_076587359.1

68. 3-oxoacyl-[acyl-carrier-protein] synthase (n-C14:1), EC 2.3.1.41
   Cis-dodec-5-enoyl-[acyl-carrier protein] (n-C12:1) + H+ + Malonyl-[acyl-carrier protein] -> 3-oxo-cis-myristol-7-eoyl-[acyl-carrier protein] + Acyl carrier protein + CO2  (cytosol)
   Genes: WP_076585679.1 or WP_076585775.1 or WP_076585956.1 or WP_076587399.1

69. 3-oxoacyl-[acyl-carrier-protein] reductase (n-C14:1), EC 1.1.1.100
   3-oxo-cis-myristol-7-eoyl-[acyl-carrier protein] + H+ + NADPH -> (R)-3-hydroxy-cis-myristol-7-eoyl-[acyl-carrier protein] + NADP+  (cytosol)
   Genes: WP_076585301.1 or WP_076585357.1 or WP_076585966.1 or WP_076587659.1 or WP_076587922.1

70. 3-hydroxyacyl-[acyl-carrier-protein] dehydratase (n-C14:1), EC 4.2.1.61
   (R)-3-hydroxy-cis-myristol-7-eoyl-[acyl-carrier protein] -> H2O + Trans-3-cis-7-myristoleoyl-[acyl-carrier protein]  (cytosol)
   Genes: WP_076584874.1 or WP_076585777.1

71. Enoyl-[acyl-carrier-protein] reductase (NADH) (n-C14:1), EC 1.3.1.9
   H+ + NADH + Trans-3-cis-7-myristoleoyl-[acyl-carrier protein] -> NAD+ + Cis-tetradec-7-enoyl-[acyl-carrier protein] (n-C14:1)  (cytosol)
   Genes: WP_076587359.1

72. Enoyl-[acyl-carrier-protein] reductase (NADPH) (n-C14:1), EC 1.3.1.10
   H+ + NADPH + Trans-3-cis-7-myristoleoyl-[acyl-carrier protein] -> NADP+ + Cis-tetradec-7-enoyl-[acyl-carrier protein] (n-C14:1)  (cytosol)
   Genes: WP_076587359.1

73. Enoyl-[acyl-carrier-protein] reductase (NADPH) (n-C12:1), EC 1.3.1.10
   H+ + NADPH + Trans-3-cis-5-dodecenoyl-[acyl-carrier protein] -> Cis-dodec-5-enoyl-[acyl-carrier protein] (n-C12:1) + NADP+  (cytosol)
   Genes: WP_076587359.1

74. Enoyl-[acyl-carrier-protein] reductase (NADPH) (n-C8:0), EC 2.3.1.86
   H+ + NADPH + Trans-Oct-2-enoyl-[acyl-carrier protein] -> NADP+ + Octanoyl-ACP (n-C8:0ACP)  (cytosol)
   Genes: WP_076587359.1

75. Enoyl-[acyl-carrier-protein] reductase (NADPH) (n-C6:0), EC 2.3.1.86
   H+ + NADPH + Trans-Hex-2-enoyl-[acyl-carrier protein] -> Hexanoyl-ACP (n-C6:0ACP) + NADP+  (cytosol)
   Genes: WP_076587359.1

76. Enoyl-[acyl-carrier-protein] reductase (NADPH) (n-C4:0), EC 2.3.1.86
   But-2-enoyl-[acyl-carrier protein] + H+ + NADPH -> Butyryl-ACP (n-C4:0ACP) + NADP+  (cytosol)
   Genes: WP_076587359.1

77. D-alanine-D-alanine ligase (reversible), EC 6.3.2.4
   2 D-Alanine + ATP <-> ADP + D-Alanyl-D-alanine + H+ + Phosphate  (cytosol)
   Genes: WP_076585221.1

78. UDP-N-acetylmuramoyl-L-alanyl-D-glutamyl-meso-2,6-diaminopimeloyl-D-alanyl-D-alanine synthetase, EC 6.3.2.10
   D-Alanyl-D-alanine + ATP + UDP-N-acetylmuramoyl-L-alanyl-D-gamma-glutamyl-meso-2,6-diaminopimelate -> ADP + H+ + Phosphate + UDP-N-acetylmuramoyl-L-alanyl-D-glutamyl-meso-2,6-diaminopimeloyl-D-alanyl-D-alanine  (cytosol)
   Genes: WP_076584622.1

79. Phospho-N-acetylmuramoyl-pentapeptide-transferase (meso-2,6-diaminopimelate), EC 2.7.8.13
   Undecaprenyl phosphate + UDP-N-acetylmuramoyl-L-alanyl-D-glutamyl-meso-2,6-diaminopimeloyl-D-alanyl-D-alanine -> Undecaprenyl-diphospho-N-acetylmuramoyl-L-alanyl-D-glutamyl-meso-2,6-diaminopimeloyl-D-alanyl-D-alanine + UMP  (cytosol)
   Genes: WP_076584623.1

80. UDP-N-acetylglucosamine-N-acetylmuramyl-(pentapeptide)pyrophosphoryl-undecaprenol N-acetylglucosamine transferase, EC 2.4.1.227
   UDP-N-acetyl-D-glucosamine + Undecaprenyl-diphospho-N-acetylmuramoyl-L-alanyl-D-glutamyl-meso-2,6-diaminopimeloyl-D-alanyl-D-alanine -> H+ + Undecaprenyl-diphospho-N-acetylmuramoyl-(N-acetylglucosamine)-L-ala-D-glu-meso-2,6-diaminopimeloyl-D-ala-D-ala + UDP  (cytosol)
   Genes: WP_076584625.1

81. Fatty-acid-CoA ligase (decanoate transport via vectoral Co-A coupling)
   ATP [cytosol] + CoA [cytosol] + Decanoate (n-C10:0) [periplasm] + H+ [periplasm] -> AMP [cytosol] + Decanoyl-CoA (n-C10:0CoA) [cytosol] + H+ [cytosol] + Diphosphate [cytosol]
   Genes: WP_076585673.1 or WP_076587845.1

82. Fatty-acid-CoA thioesterase (decanoate), EC 3.1.2.2
   Decanoyl-CoA (n-C10:0CoA) + H2O -> CoA + Decanoate (n-C10:0) + H+  (cytosol)
   Genes: WP_076585160.1

83. Fatty-acid-CoA ligase (dodecanoate transport via vectoral Co-A coupling)
   ATP [cytosol] + CoA [cytosol] + Dodecanoate (n-C12:0) [periplasm] + H+ [periplasm] -> AMP [cytosol] + Dodecanoyl-CoA (n-C12:0CoA) [cytosol] + H+ [cytosol] + Diphosphate [cytosol]
   Genes: WP_076585673.1 or WP_076587845.1

84. Fatty-acid-CoA thioesterase (dodecanoate), EC 3.1.2.2
   Dodecanoyl-CoA (n-C12:0CoA) + H2O -> CoA + Dodecanoate (n-C12:0) + H+  (cytosol)
   Genes: WP_076585160.1

85. Fatty-acid-CoA ligase (tetradecanoate transport via vectoral Co-A coupling)
   ATP [cytosol] + CoA [cytosol] + H+ [periplasm] + Tetradecanoate (n-C14:0) [periplasm] -> AMP [cytosol] + H+ [cytosol] + Diphosphate [cytosol] + Tetradecanoyl-CoA (n-C14:0CoA) [cytosol]
   Genes: WP_076585673.1 or WP_076587845.1

86. Fatty-acid-CoA thioesterase (tetradecanoate), EC 3.1.2.2
   H2O + Tetradecanoyl-CoA (n-C14:0CoA) -> CoA + H+ + Tetradecanoate (n-C14:0)  (cytosol)
   Genes: WP_076584642.1 or WP_076585160.1

87. Fatty-acid-CoA ligase (tetradecenoate transport via vectoral Co-A coupling)
   ATP [cytosol] + CoA [cytosol] + H+ [periplasm] + Tetradecenoate (n-C14:1) [periplasm] -> AMP [cytosol] + H+ [cytosol] + Diphosphate [cytosol] + Tetradecenoyl-CoA (n-C14:1CoA) [cytosol]
   Genes: WP_076585673.1 or WP_076587845.1

88. Fatty-acid-CoA thioesterase (tetradecenoate)
   H2O + Tetradecenoyl-CoA (n-C14:1CoA) -> CoA + H+ + Tetradecenoate (n-C14:1)  (cytosol)
   Genes: WP_076585160.1

89. Fatty-acid-CoA ligase (hexadecanoate transport via vectoral Co-A coupling)
   ATP [cytosol] + CoA [cytosol] + H+ [periplasm] + Hexadecanoate (n-C16:0) [periplasm] -> AMP [cytosol] + H+ [cytosol] + Palmitoyl-CoA (n-C16:0CoA) [cytosol] + Diphosphate [cytosol]
   Genes: WP_076585673.1 or WP_076587845.1

90. Fatty-acid-CoA thioesterase (hexadecanoate), EC 3.1.2.22
   H2O + Palmitoyl-CoA (n-C16:0CoA) -> CoA + H+ + Hexadecanoate (n-C16:0)  (cytosol)
   Genes: WP_076584642.1 or WP_076585160.1

91. Fatty-acid-CoA ligase (hexadecenoate transport via vectoral Co-A coupling)
   ATP [cytosol] + CoA [cytosol] + H+ [periplasm] + Hexadecenoate (n-C16:1) [periplasm] -> AMP [cytosol] + H+ [cytosol] + Hexadecenoyl-CoA (n-C16:1CoA) [cytosol] + Diphosphate [cytosol]
   Genes: WP_076585673.1 or WP_076587845.1

92. Fatty-acid-CoA thioesterase (hexadecenoate)
   H2O + Hexadecenoyl-CoA (n-C16:1CoA) -> CoA + H+ + Hexadecenoate (n-C16:1)  (cytosol)
   Genes: WP_076584642.1 or WP_076585160.1

93. Fatty-acid-CoA ligase (octadecanoate transport via vectoral Co-A coupling)
   ATP [cytosol] + CoA [cytosol] + H+ [periplasm] + Octadecanoate (n-C18:0) [periplasm] -> AMP [cytosol] + H+ [cytosol] + Diphosphate [cytosol] + Stearoyl-CoA (n-C18:0CoA) [cytosol]
   Genes: WP_076585673.1 or WP_076587845.1

94. Fatty-acid-CoA thioesterase (octadecanoate), EC 3.1.2.2
   H2O + Stearoyl-CoA (n-C18:0CoA) -> CoA + H+ + Octadecanoate (n-C18:0)  (cytosol)
   Genes: WP_076585160.1

95. Fatty-acid-CoA ligase (octadecenoate transport via vectoral Co-A coupling)
   ATP [cytosol] + CoA [cytosol] + H+ [periplasm] + Octadecenoate (n-C18:1) [periplasm] -> AMP [cytosol] + H+ [cytosol] + Octadecenoyl-CoA (n-C18:1CoA) [cytosol] + Diphosphate [cytosol]
   Genes: WP_076585673.1 or WP_076587845.1

96. Fatty-acid-CoA thioesterase (octadecenoate)
   H2O + Octadecenoyl-CoA (n-C18:1CoA) -> CoA + H+ + Octadecenoate (n-C18:1)  (cytosol)
   Genes: WP_076585160.1

97. Fatty-acid-CoA ligase (hexanoate transport via vectoral Co-A coupling)
   ATP [cytosol] + CoA [cytosol] + H+ [periplasm] + Hexanoate (n-C6:0) [periplasm] -> AMP [cytosol] + H+ [cytosol] + Hexanoyl-CoA (n-C6:0CoA) [cytosol] + Diphosphate [cytosol]
   Genes: WP_076585673.1 or WP_076587845.1

98. Fatty-acid-CoA thioesterase (hexanoate)
   H2O + Hexanoyl-CoA (n-C6:0CoA) -> CoA + H+ + Hexanoate (n-C6:0)  (cytosol)
   Genes: WP_076585160.1

99. Fatty-acid-CoA ligase (octanoate transport via vectoral Co-A coupling)
   ATP [cytosol] + CoA [cytosol] + H+ [periplasm] + Octanoate (n-C8:0) [periplasm] -> AMP [cytosol] + H+ [cytosol] + Octanoyl-CoA (n-C8:0CoA) [cytosol] + Diphosphate [cytosol]
   Genes: WP_076585673.1 or WP_076587845.1

100. Fatty-acid-CoA thioesterase (octanoate)
   H2O + Octanoyl-CoA (n-C8:0CoA) -> CoA + H+ + Octanoate (n-C8:0)  (cytosol)
   Genes: WP_076585160.1

101. Glucosamine-1-phosphate N-acetyltransferase, EC 2.3.1.157
   Acetyl-CoA + D-Glucosamine 1-phosphate -> N-Acetyl-D-glucosamine 1-phosphate + CoA + H+  (cytosol)
   Genes: WP_076588520.1

102. UDP-N-acetylglucosamine diphosphorylase, EC 2.7.7.23
   N-Acetyl-D-glucosamine 1-phosphate + H+ + UTP -> Diphosphate + UDP-N-acetyl-D-glucosamine  (cytosol)
   Genes: WP_076588520.1

103. UDP-N-acetylglucosamine 1-carboxyvinyltransferase, EC 2.5.1.7
   Phosphoenolpyruvate + UDP-N-acetyl-D-glucosamine -> Phosphate + UDP-N-acetyl-3-O-(1-carboxyvinyl)-D-glucosamine  (cytosol)
   Genes: WP_076584685.1

104. UDP-N-acetylenolpyruvoylglucosamine reductase, EC 1.3.1.98
   H+ + NADPH + UDP-N-acetyl-3-O-(1-carboxyvinyl)-D-glucosamine -> NADP+ + UDP-N-acetylmuramate  (cytosol)
   Genes: WP_076587458.1

105. UDP-N-acetylmuramoyl-L-alanine synthetase, EC 6.3.2.8
   L-Alanine + ATP + UDP-N-acetylmuramate -> ADP + H+ + Phosphate + UDP-N-acetylmuramoyl-L-alanine  (cytosol)
   Genes: WP_076584626.1

106. UDP-N-acetylmuramoyl-L-alanyl-D-glutamate synthetase, EC 6.3.2.9
   ATP + D-Glutamate + UDP-N-acetylmuramoyl-L-alanine -> ADP + H+ + Phosphate + UDP-N-acetylmuramoyl-L-alanyl-D-glutamate  (cytosol)
   Genes: WP_076584720.1

107. UDP-N-acetylmuramoyl-L-alanyl-D-glutamyl-meso-2,6-diaminopimelate synthetase, EC 6.3.2.13
   Meso-2,6-Diaminoheptanedioate + ATP + UDP-N-acetylmuramoyl-L-alanyl-D-glutamate -> ADP + H+ + Phosphate + UDP-N-acetylmuramoyl-L-alanyl-D-gamma-glutamyl-meso-2,6-diaminopimelate  (cytosol)
   Genes: WP_076584621.1

108. UTP-glucose-1-phosphate uridylyltransferase (irreversible), EC 2.7.7.9
   D-Glucose 1-phosphate + H+ + UTP -> Diphosphate + UDPglucose  (cytosol)
   Genes: WP_076588344.1

109. UDPglucose 6-dehydrogenase, EC 1.1.1.22
   H2O + 2 NAD+ + UDPglucose -> 3 H+ + 2 NADH + UDP-D-glucuronate  (cytosol)
   Genes: WP_076587755.1

110. Glutamine-fructose-6-phosphate transaminase, EC 2.6.1.16
   D-Fructose 6-phosphate + L-Glutamine -> D-Glucosamine 6-phosphate + L-Glutamate  (cytosol)
   Genes: WP_076588515.1

111. Phosphoglucosamine mutase, EC 5.4.2.10
   D-Glucosamine 1-phosphate <-> D-Glucosamine 6-phosphate  (cytosol)
   Genes: WP_076587555.1

112. Myo-inositol 1-phosphatase, EC 3.1.3.25
   H2O + 1D-myo-Inositol 1-phosphate -> Myo-Inositol + Phosphate  (cytosol)
   Genes: WP_076584800.1

113. DTDP-4-dehydrorhamnose reductase, EC 1.1.1.133
   DTDP-4-dehydro-6-deoxy-L-mannose + H+ + NADPH -> DTDP-L-rhamnose + NADP+  (cytosol)
   Genes: WP_076584572.1

114. Undecaprenyl-diphosphatase
   H2O + Undecaprenyl diphosphate -> H+ + Phosphate + Undecaprenyl phosphate  (cytosol)
   Genes: WP_076585722.1 or WP_076587326.1

115. GDP-mannose phyrophosphatase, EC 3.6.1.21
   GDP-D-mannose + H2O -> GMP + 2 H+ + D-Mannose 1-phosphate  (cytosol)

116. Mannose-1-phosphate guanylyltransferase (GDP), EC 2.7.7.22
   GDP + H+ + D-Mannose 1-phosphate -> GDP-D-mannose + Phosphate  (cytosol)
   Genes: WP_076584573.1